# Protein translocation > peroxisome > importomer translocation system > receptor monoubiquitination system

Organism: Gossypium hirsutum
Source: MapMan bin assignment (PLAZA 5.0)

Protein translocation > peroxisome > importomer translocation system > receptor monoubiquitination system > ubiquitin conjugating component Pex4 (4):
Gohir.A06G094500, Gohir.A07G023200, Gohir.D06G094100, Gohir.D07G026800

Protein translocation > peroxisome > importomer translocation system > receptor monoubiquitination system > ubiquitin ligase component Pex12 (2):
Gohir.A11G246300 Gohir.D11G256500

Protein translocation > peroxisome > importomer translocation system > receptor monoubiquitination system > membrane anchor component Pex22 (4):
- Gohir.A12G134800
- Gohir.A03G163600
- Gohir.D02G187000
- Gohir.D12G138400

Identifier: 23.4.1.3
Parent bin: Protein translocation > peroxisome > importomer translocation system
Child terms with annotated genes: Protein translocation > peroxisome > importomer translocation system > receptor monoubiquitination system > ubiquitin conjugating component Pex4 (4); Protein translocation > peroxisome > importomer translocation system > receptor monoubiquitination system > ubiquitin ligase component Pex12 (2); Protein translocation > peroxisome > importomer translocation system > receptor monoubiquitination system > membrane anchor component Pex22 (4)
